Dimethylallyl diphosphate biosynthesis in Sphingomonas prati

Class: Isoprenoid biosynthesis. Proteins placed by automatic annotation (unreviewed entries).

Sub-pathway: dimethylallyl diphosphate from (2E)-4-hydroxy-3-methylbutenyl diphosphate
Step 1 of 1: 4-hydroxy-3-methylbut-2-enyl diphosphate reductase (EC 1.17.7.4). Genes: ispH (FHS99_001764, A0A7W9BSS9)
  dimethylallyl diphosphate + 2 oxidized [2Fe-2S]-[ferredoxin] + H2O = (2E)-4-hydroxy-3-methylbut-2-enyl diphosphate + 2 reduced [2Fe-2S]-[ferredoxin] + 2 H(+) [RHEA:24825]
  isopentenyl diphosphate + 2 oxidized [2Fe-2S]-[ferredoxin] + H2O = (2E)-4-hydroxy-3-methylbut-2-enyl diphosphate + 2 reduced [2Fe-2S]-[ferredoxin] + 2 H(+) [RHEA:24488]
